Pyruvate metabolism in Corynebacterium phoceense DSM 100570
Subsystem of AGORA2 Corynebacterium phoceense DSM 100570, a genome-scale metabolic model of Corynebacterium phoceense DSM 100570, version 2.01. It holds 18 reactions and 24 genes.

reaction | equation | compartment | EC | gene rule | PMID
AACGLYDH: aldehyde dehydrogenase (aminoacetaldehyde, nad[c]) | Aminoacetaldehyde + Water + Nicotinamide adenine dinucleotide ⇌ Glycine + 2 proton + Nicotinamide adenine dinucleotide - reduced | cytosol | 1.2.1.3 | BN9444_RS06725 or exaC or BN9444_RS03910 or BN9444_RS06730 | -
ALCD19: alcohol dehydrogenase (glycerol) | D-Glyceraldehyde + proton + Nicotinamide adenine dinucleotide - reduced ⇌ Glycerol + Nicotinamide adenine dinucleotide | cytosol | 1.1.1.1 | BN9444_RS06475 or BN9444_RS07600 | -
ALCDPPAL: alcohol dehydrogenase Propanal | proton + Nicotinamide adenine dinucleotide - reduced + Propanal ⇌ Nicotinamide adenine dinucleotide + 1-Propanol | cytosol | - | BN9444_RS06475 or BN9444_RS07600 | -
L_LACD: L-Lactate dehydrogenase, irreversible | 2 Ferricytochrome c + L-lactate → 2 Ferrocytochrome C + 2 proton + Pyruvate | cytosol | - | BN9444_RS05050 | -
ACHBS: 2-aceto-2-hydroxybutanoate synthase | 2-Oxobutanoate + proton + Pyruvate → (S)-2-Aceto-2-hydroxybutanoate + Carbon dioxide | cytosol | 2.2.1.6 | BN9444_RS07665 or ilvN | -
PDH: pyruvate dehydrogenase | Coenzyme A + Nicotinamide adenine dinucleotide + Pyruvate → Acetyl-CoA + Carbon dioxide + Nicotinamide adenine dinucleotide - reduced | cytosol | 1.2.1, 1.2.1.51, 1.2.4.1 | aceE or lpdA or sucB | -
ACALD: acetaldehyde dehydrogenase (acetylating) | Acetaldehyde + Coenzyme A + Nicotinamide adenine dinucleotide ⇌ Acetyl-CoA + proton + Nicotinamide adenine dinucleotide - reduced | cytosol | 1.2.1.10 | BN9444_RS06475 or BN9444_RS07600 | -
ACCOACL: Acetyl-CoA:carbon-dioxide ligase (ADP-forming) | Acetyl-CoA + Carboxybiotin-carboxyl-carrier protein → Holocarboxylase (biotin covalent bound to Lys residue of apoC) + Malonyl-CoA | cytosol | 6.4.1.2 | BN9444_RS05930 and BN9444_RS05930 | -
PTAr: phosphotransacetylase | Acetyl-CoA + hydrogenphosphate ⇌ Acetyl phosphate + Coenzyme A | cytosol | 2.3.1.8 | pta | -
ACKr: acetate kinase | Acetate + ATP ⇌ Acetyl phosphate + ADP | cytosol | 2.7.2.1 | BN9444_RS00855 | -
ACYP_2: acylphosphatase (2) | Acetyl phosphate + Water → Acetate + proton + hydrogenphosphate | cytosol | 3.6.1.7 | BN9444_RS10625 | -
PFL: pyruvate formate lyase | Coenzyme A + Pyruvate → Acetyl-CoA + Formate | cytosol | 2.3.1.54 | pflB or grcA2 | -
POX: pyruvate oxidase | Water + Pyruvate + Ubiquinone-8 → Acetate + Carbon dioxide + Ubiquinol-8 | cytosol | 1.2.2.2 | BN9444_RS01820 | -
PYRDC: pyruvate decarboxylase | proton + Pyruvate → Acetaldehyde + Carbon dioxide | cytosol | 4.1.1.1 | BN9444_RS12020 | -
L_LACD2: L-Lactate dehydrogenase (ubiquinone) | L-lactate + Ubiquinone-8 → Pyruvate + Ubiquinol-8 | cytosol | 1.1.2.3 | BN9444_RS01430 or BN9444_RS05050 | -
L_LACD3: L-Lactate dehydrogenase (menaquinone) | L-lactate + Menaquinone 8 → Menaquinol 8 + Pyruvate | cytosol | 1.1.2.3 | BN9444_RS01430 or BN9444_RS05050 | -
PPCr: phosphoenolpyruvate carboxylase, reversible | proton + Oxaloacetate + hydrogenphosphate ⇌ Carbon dioxide + Water + Phosphoenolpyruvate | cytosol | 4.1.1.31 | BN9444_RS06195 or BN9444_RS06190 | -
DHAPT: Dihydroxyacetone phosphotransferase | glycerone + Phosphoenolpyruvate → Dihydroxyacetone phosphate + Pyruvate | cytosol | 2.7.1.121 | BN9444_RS09925 | -

Genes: BN9444_RS06725, exaC, BN9444_RS03910, BN9444_RS06730, BN9444_RS06475, BN9444_RS07600, BN9444_RS05930, BN9444_RS07665, ilvN, BN9444_RS00855, BN9444_RS10625, BN9444_RS09925, BN9444_RS05050, BN9444_RS01430, aceE, lpdA, sucB, pflB, grcA2, BN9444_RS01820, BN9444_RS06195, BN9444_RS06190, pta, BN9444_RS12020